EMBL GEMs Oleibacter marinus DSM 24913: Nitrogen metabolism
Organism: Oleibacter marinus DSM 24913
6 reactions and 6 genes.
The model file names no subsystems; reactions are grouped by the subsystem or pathway that their identifiers have in BiGG, VMH, KEGG or MetaCyc, so a group may be only a fragment of its pathway.

reaction | equation | compartment | EC | gene rule | PMID
Allantoinase | Allantoin + H2O => Allantoate + H+ | cytosol | 3.5.2.5 | WP_076514588.1 | -
Cyanate aminohydrolase | Cyanate + 3 H+ + Bicarbonate => 2 CO2 + Ammonium | cytosol | 4.2.1.104 | WP_068436874.1 | -
GLYCL 2 | CO2 + 5,10-Methylenetetrahydrofolate + NADH + Ammonium => Glycine + NAD+ + 5,6,7,8-Tetrahydrofolate | cytosol | 2.1.2.10 | WP_076513577.1 | -
Carboxylic acid dissociation | CO2 + H2O <=> Carbonic acid | cytosol | - | WP_068434646.1 | -
Ferredoxin-nitrate reductase | 2 H+ + Nitrate + 2 Reduced ferredoxin => H2O + Nitrite + 2 Oxidized ferredoxin | cytosol | 1.7.7.2 | WP_076514677.1 | -
Ureidoglycolate hydrolase | 2 H+ + H2O + (-)-Ureidoglycolate => CO2 + Glyoxylate + 2 Ammonium | cytosol | 3.5.3.19 | WP_076514591.1 | -